EMBL GEMs Bacillus subterraneus MITOT1: Cofactor and Prosthetic Group Biosynthesis
Organism: Bacillus subterraneus MITOT1
90 reactions and 91 genes.
The model file names no subsystems; reactions are grouped by the subsystem or pathway that their identifiers have in BiGG, VMH, KEGG or MetaCyc, so a group may be only a fragment of its pathway.

reaction | equation | compartment | EC | gene rule | PMID
Acyl-carrier protein synthase | Apoprotein + CoA → Acyl carrier protein + H+ + Adenosine 3',5'-bisphosphate | cytosol | 2.7.8.7 | WP_044392310.1 | -
4-amino-4-deoxychorismate synthase | Chorismate + L-Glutamine → 4-amino-4-deoxychorismate + L-Glutamate | cytosol | 2.6.1.85 | WP_044391971.1 and WP_044391993.1 | -
4-aminobenzoate synthase | 4-amino-4-deoxychorismate → 4-Aminobenzoate + H+ + Pyruvate | cytosol | 4.1.3.38 | WP_044391973.1 or WP_044394422.1 | -
1-deoxy-D-xylulose 5-phosphate synthase | Glyceraldehyde 3-phosphate + H+ + Pyruvate → CO2 + 1-deoxy-D-xylulose 5-phosphate | cytosol | 2.2.1.7 | WP_044393750.1 | -
1-deoxy-D-xylulose reductoisomerase | 1-deoxy-D-xylulose 5-phosphate + H+ + NADPH → 2-C-methyl-D-erythritol 4-phosphate + NADP+ | cytosol | 1.1.1.267 | WP_044394436.1 | -
2-C-methyl-D-erythritol 4-phosphate cytidylyltransferase | 2-C-methyl-D-erythritol 4-phosphate + CTP + H+ → 4-(cytidine 5'-diphospho)-2-C-methyl-D-erythritol + Diphosphate | cytosol | 2.7.7.60 | WP_044393161.1 | -
4-(cytidine 5'-diphospho)-2-C-methyl-D-erythritol kinase | 4-(cytidine 5'-diphospho)-2-C-methyl-D-erythritol + ATP → 2-phospho-4-(cytidine 5'-diphospho)-2-C-methyl-D-erythritol + ADP + H+ | cytosol | 2.7.1.148 | WP_044391070.1 | -
2-C-methyl-D-erythritol 2,4-cyclodiphosphate synthase | 2-phospho-4-(cytidine 5'-diphospho)-2-C-methyl-D-erythritol → 2-C-methyl-D-erythritol 2,4-cyclodiphosphate + CMP | cytosol | 4.6.1.12 | WP_044393163.1 | -
2C-methyl-D-erythritol 2,4 cyclodiphosphate dehydratase | 2-C-methyl-D-erythritol 2,4-cyclodiphosphate + NADH → 1-hydroxy-2-methyl-2-(E)-butenyl 4-diphosphate + H2O + NAD+ | cytosol | - | WP_044392412.1 | -
1-hydroxy-2-methyl-2-(E)-butenyl 4-diphosphate reductase (dmpp) | H+ + 1-hydroxy-2-methyl-2-(E)-butenyl 4-diphosphate + NADH → Dimethylallyl diphosphate + H2O + NAD+ | cytosol | 1.17.1.2 | WP_044392405.1 or WP_044395534.1 | -
Dimethylallyltranstransferase | Dimethylallyl diphosphate + Isopentenyl diphosphate → Geranyl diphosphate + Diphosphate | cytosol | 2.5.1.1 | WP_044393748.1 | -
Geranyltranstransferase | Geranyl diphosphate + Isopentenyl diphosphate → Farnesyl diphosphate + Diphosphate | cytosol | 2.5.1.10 | WP_044393748.1 | -
Octaprenyl pyrophosphate synthase | Farnesyl diphosphate + 5 Isopentenyl diphosphate → All-trans-Octaprenyl diphosphate + 5 Diphosphate | cytosol | 2.5.1.90 | - | -
1,4-dihydroxy-2-naphthoate octaprenyltransferase | 1,4-Dihydroxy-2-naphthoate + All-trans-Octaprenyl diphosphate → 2-Demethylmenaquinone 8 + CO2 + H+ + Diphosphate | cytosol | - | - | -
S-adenosylmethione:2-demethylmenaquinone methyltransferase | 2-Demethylmenaquinone 8 + S-Adenosyl-L-methionine → S-Adenosyl-L-homocysteine + H+ + Menaquinone 8 | cytosol | - | WP_044390669.1 | -
Isopentenyl-diphosphate D-isomerase | Isopentenyl diphosphate ⇌ Dimethylallyl diphosphate | cytosol | 5.3.3.2 | WP_044395542.1 or WP_052807081.1 | -
1-hydroxy-2-methyl-2-(E)-butenyl 4-diphosphate reductase (ipdp) | H+ + 1-hydroxy-2-methyl-2-(E)-butenyl 4-diphosphate + NADH → H2O + Isopentenyl diphosphate + NAD+ | cytosol | 1.17.1.2 | WP_044392405.1 or WP_044395534.1 | -
Dihydrofolate synthase | ATP + Dihydropteroate + L-Glutamate → ADP + 7,8-Dihydrofolate + H+ + Phosphate | cytosol | 6.3.2.17 | WP_044392985.1 | -
Dihydrofolate reductase | 7,8-Dihydrofolate + H+ + NADPH ⇌ NADP+ + 5,6,7,8-Tetrahydrofolate | cytosol | 1.5.1.3 | WP_044393287.1 | -
Glutamyl-tRNA synthetase | ATP + L-Glutamate + TRNA (Glu) → AMP + L-Glutamyl-tRNA(Glu) + Diphosphate | cytosol | 6.1.1.24 | WP_044393165.1 | -
Glutamyl-tRNA reductase | L-Glutamyl-tRNA(Glu) + H+ + NADPH → L-Glutamate 1-semialdehyde + NADP+ + TRNA (Glu) | cytosol | 1.2.1.70 | WP_044393002.1 | -
Glutamate-1-semialdehyde aminotransferase | L-Glutamate 1-semialdehyde ⇌ 5-Amino-4-oxopentanoate | cytosol | 5.4.3.8 | WP_044392992.1 or WP_044394068.1 | -
Porphobilinogen synthase | 2 5-Amino-4-oxopentanoate → H+ + 2 H2O + Porphobilinogen | cytosol | 4.2.1.24 | WP_044392994.1 | -
Hydroxymethylbilane synthase | H2O + 4 Porphobilinogen → Hydroxymethylbilane + 4 Ammonium | cytosol | 4.3.1.8 | WP_044392998.1 | -
Uroporphyrinogen-III synthase | Hydroxymethylbilane → H2O + Uroporphyrinogen III | cytosol | 4.2.1.75 | WP_044392996.1 | -
Uroporphyrinogen decarboxylase (uroporphyrinogen III) | 4 H+ + Uroporphyrinogen III → 4 CO2 + Coproporphyrinogen III | cytosol | 4.1.1.37 | WP_044393187.1 | -
Coproporphyrinogen oxidase (O2 required) | Coproporphyrinogen III + 2 H+ + O2 → 2 CO2 + 2 H2O + Protoporphyrinogen IX | cytosol | 1.3.3.3 | WP_044393828.1 or WP_044395389.1 | -
Protoporphyrinogen oxidase (aerobic) | 1.5 O2 + Protoporphyrinogen IX → 3 H2O + Protoporphyrin | cytosol | 1.3.3.4 | WP_044392837.1 or WP_044393185.1 | -
Ferrochelatase | Fe2+ + Protoporphyrin → 2 H+ + Protoheme | cytosol | 4.99.1.1 | - | -
S-adenosylmethione:2-demthylmenaquinole methyltransferase (menaquinone 8) | 2-Demethylmenaquinol 8 + S-Adenosyl-L-methionine → S-Adenosyl-L-homocysteine + H+ + Menaquinol 8 | cytosol | 2.1.1.163 | WP_044390669.1 or WP_044392147.1 or WP_044393575.1 | -
5-amino-6-(5-phosphoribosylamino)uracil reductase | 5-Amino-6-(5'-phosphoribosylamino)uracil + H+ + NADPH → 5-Amino-6-(5'-phosphoribitylamino)uracil + NADP+ | cytosol | 1.1.1.193 | WP_044396064.1 | -
Pyrimidine phosphatase | 5-Amino-6-(5'-phosphoribitylamino)uracil + H2O → 4-(1-D-Ribitylamino)-5-aminouracil + Phosphate | cytosol | 3.1.3.- | - | -
Riboflavin synthase | 4-(1-D-Ribitylamino)-5-aminouracil + 3,4-dihydroxy-2-butanone 4-phosphate → 6,7-Dimethyl-8-(1-D-ribityl)lumazine + 2 H2O + Phosphate | cytosol | 2.5.1.78 | WP_044396056.1 or (WP_044396056.1 and WP_044396062.1) | -
Riboflavin synthase | 2 6,7-Dimethyl-8-(1-D-ribityl)lumazine → 4-(1-D-Ribitylamino)-5-aminouracil + Riboflavin | cytosol | 2.5.1.9 | WP_044396056.1 or (WP_044396056.1 and WP_044396062.1) | -
Riboflavin kinase | ATP + Riboflavin → ADP + FMN + H+ | cytosol | 2.7.1.26 | WP_044396221.1 | -
FMN adenylyltransferase | ATP + FMN + H+ → FAD + Diphosphate | cytosol | 2.7.7.2 | WP_044396221.1 | -
FMN reductase | FMN + H+ + NADH → Reduced FMN + NAD+ | cytosol | 1.5.1.42 | WP_044390369.1 | -
Aspartate 1-decarboxylase | L-Aspartate + H+ → Beta-Alanine + CO2 | cytosol | 4.1.1.15 | WP_044396120.1 | -
Pantothenate synthase | Beta-Alanine + ATP + (R)-Pantoate → AMP + H+ + (R)-Pantothenate + Diphosphate | cytosol | 6.3.2.1 | WP_044396117.1 | -
Pantothenate kinase | ATP + (R)-Pantothenate → D-4'-Phosphopantothenate + ADP + H+ | cytosol | 2.7.1.33 | WP_044391157.1 or WP_044391965.1 | -
L-aspartate oxidase | L-Aspartate + O2 → H+ + Hydrogen peroxide + Iminoaspartate | cytosol | 1.4.3.16 | WP_044392934.1 | -
Quinolinate synthase | Dihydroxyacetone phosphate + Iminoaspartate → 2 H2O + Phosphate + Quinolinate | cytosol | 2.5.1.72 | WP_044392931.1 | -
Nicotinate-nucleotide diphosphorylase (carboxylating) | 2 H+ + 5-Phospho-alpha-D-ribose 1-diphosphate + Quinolinate → CO2 + Nicotinate D-ribonucleotide + Diphosphate | cytosol | 2.4.2.19 | WP_044392932.1 | -
Cyclic pyranopterin monophosphate synthase | GTP + H2O → Cyclic pyranopterin monophosphate + Diphosphate | cytosol | 4.1.99.18 | WP_044391738.1 and WP_044395505.1 | -
Molybdopterin synthase | Cyclic pyranopterin monophosphate + Cu2+ + 2 MoaD Protein with thiocarboxylate → 5 H+ + 2 MoaD Protein with carboxylate + Molybdopterin | cytosol | - | WP_044393679.1 and WP_044393680.1 | -
Molybdopterin synthase sulfurylase | ATP + H+ + MoaD Protein with carboxylate → MoaD Protein with bound AMP + Diphosphate | cytosol | - | - | -
MoaD sulfuration (nadh, assumed) | IscS with bound sulfur + MoaD Protein with bound AMP + NADH → AMP + IscS sulfur acceptor protein + MoaD Protein with thiocarboxylate + NAD+ | cytosol | - | WP_044393680.1 and WP_044395270.1 | -
ISC Cysteine desulfuration | L-Cysteine + IscS sulfur acceptor protein → L-Alanine + IscS with bound sulfur | cytosol | - | WP_044395270.1 | -
Molybdopterin adenylyltransferase | ATP + H+ + Molybdopterin → Adenylated molybdopterin + Diphosphate | cytosol | 2.7.7.75 | WP_044390752.1 | -
Bis-molybdenum cofactor synthase | Molybdenum cofactor + Adenylated molybdopterin → AMP + Bis-molybdenum cofactor + Cu2+ | cytosol | - | WP_044393677.1 or WP_044393678.1 or WP_044395509.1 | -
Bis-molybdopterin guanine dinucleotide synthase (single GDP) | Bis-molybdenum cofactor + GTP + H+ → Bis-molybdopterin mono-guanine dinucleotide + Diphosphate | cytosol | - | WP_044393663.1 or WP_084221878.1 | -
Bis-molybdopterin guanine dinucleotide synthase | Bis-molybdopterin mono-guanine dinucleotide + GTP + H+ → Bis-molybdopterin guanine dinucleotide + Diphosphate | cytosol | - | WP_044393663.1 or WP_084221878.1 | -
Molybdenum cofactor synthase | 2 H+ + Molybdate + Adenylated molybdopterin → AMP + Cu2+ + H2O + Molybdenum cofactor | cytosol | - | WP_044393677.1 or WP_044393678.1 or WP_044395509.1 | -
3,4-Dihydroxy-2-butanone-4-phosphate synthase | D-Ribulose 5-phosphate → 3,4-dihydroxy-2-butanone 4-phosphate + Formate + H+ | cytosol | 4.1.99.12 | WP_044396059.1 | -
Glutathione oxidoreductase | Oxidized glutathione + H+ + NADPH ⇌ 2 Reduced glutathione + NADP+ | cytosol | 1.8.1.7 | - | -
GTP cyclohydrolase I | GTP + H2O → 2-Amino-4-hydroxy-6-(erythro-1,2,3-trihydroxypropyl)dihydropteridine triphosphate + Formate + H+ | cytosol | 3.5.4.16 | WP_044393501.1 | -
Dihydroneopterin triphosphate pyrophosphatase | 2-Amino-4-hydroxy-6-(erythro-1,2,3-trihydroxypropyl)dihydropteridine triphosphate + H2O → Dihydroneopterin monophosphate + H+ + Diphosphate | cytosol | 3.6.1.67 | WP_044394152.1 or WP_044394901.1 or WP_044395347.1 or WP_044396427.1 or WP_084221670.1 or WP_084221678.1 | -
Dihydroneopterin monophosphate dephosphorylase | Dihydroneopterin monophosphate + H2O → Dihydroneopterin + Phosphate | cytosol | 3.6.1.- | WP_044394901.1 or WP_084221670.1 | -
GTP diphosphokinase | ATP + GTP → AMP + Guanosine 3'-diphosphate 5'-triphosphate + H+ | cytosol | 2.7.6.5 | WP_044395284.1 or WP_044396523.1 | -
Guanosine 3'-diphosphate 5'-triphosphate 3'-diphosphatase | Guanosine 3'-diphosphate 5'-triphosphate + H2O → GTP + Diphosphate | cytosol | 3.1.7.2 | - | -
Hydroxyethylthiazole kinase | 4-Methyl-5-(2-hydroxyethyl)-thiazole + ATP → 4-Methyl-5-(2-phosphoethyl)-thiazole + ADP + H+ | cytosol | 2.7.1.50 | WP_044390880.1 | -
Thiamine-phosphate diphosphorylase | 2-Methyl-4-amino-5-hydroxymethylpyrimidine diphosphate + 4-Methyl-5-(2-phosphoethyl)-thiazole + H+ → Diphosphate + Thiamin monophosphate | cytosol | 2.5.1.3 | WP_044390508.1 or WP_044390881.1 | -
Thiamine-phosphate kinase | ATP + Thiamin monophosphate → ADP + Thiamine diphosphate | cytosol | 2.7.4.16 | - | -
Acidphosphatase | 2 H2O + Thiamine diphosphate → H+ + 2 Phosphate + Thiamin | cytosol | 3.1.3.2 | - | -
Hydroxymethylpyrimidine kinase (ATP) | 4-Amino-5-hydroxymethyl-2-methylpyrimidine + ATP → 4-Amino-2-methyl-5-phosphomethylpyrimidine + ADP + H+ | cytosol | 2.7.1.49 | WP_044393662.1 or WP_084221688.1 | -
Phosphomethylpyrimidine kinase | 4-Amino-2-methyl-5-phosphomethylpyrimidine + ATP → 2-Methyl-4-amino-5-hydroxymethylpyrimidine diphosphate + ADP | cytosol | 2.7.4.7 | WP_044393662.1 or WP_084221688.1 | -
2-Methyl-4-amino-5-hydroxymethylpyrimidine diphosphatase | 2-Methyl-4-amino-5-hydroxymethylpyrimidine diphosphate + H2O → 4-Amino-2-methyl-5-phosphomethylpyrimidine + H+ + Phosphate | cytosol | - | WP_044395546.1 | -
Isochorismate synthase | Chorismate ⇌ Isochorismate | cytosol | 5.4.4.2 | WP_044395766.1 | -
3-methyl-2-oxobutanoate hydroxymethyltransferase | 3-Methyl-2-oxobutanoate + H2O + 5,10-Methylenetetrahydrofolate → 2-Dehydropantoate + 5,6,7,8-Tetrahydrofolate | cytosol | 2.1.2.11 | WP_044396115.1 | -
2-dehydropantoate 2-reductase | 2-Dehydropantoate + H+ + NADPH → NADP+ + (R)-Pantoate | cytosol | 1.1.1.169 | WP_044390874.1 or WP_044392164.1 or WP_044394844.1 | -
NAD diphosphatase | H2O + NAD+ → AMP + 2 H+ + NMN | cytosol | 3.6.1.9 | WP_044391449.1 | -
Nicotinamide-nucleotide adenylyltransferase | ATP + H+ + NMN → NAD+ + Diphosphate | cytosol | 2.7.7.18 | WP_044393570.1 | -
NAD kinase | ATP + NAD+ → ADP + H+ + NADP+ | cytosol | 2.7.1.23 | WP_044396509.1 | -
NAD synthase (nh3) | ATP + Deamino-NAD+ + Ammonium → AMP + H+ + NAD+ + Diphosphate | cytosol | 6.3.1.5 | WP_044390207.1 | -
Nicotinamidase | H2O + Nicotinamide → Nicotinate + Ammonium | cytosol | 3.5.1.19 | WP_044392068.1 | -
Phosphopantothenoylcysteine decarboxylase | N-((R)-4-Phosphopantothenoyl)-L-cysteine + H+ → CO2 + Pantetheine 4'-phosphate | cytosol | 4.1.1.36 | WP_044394303.1 | -
Pantetheine-phosphate adenylyltransferase | ATP + H+ + Pantetheine 4'-phosphate → Dephospho-CoA + Diphosphate | cytosol | 2.7.7.3 | WP_044394825.1 | -
Dephospho-CoA kinase | ATP + Dephospho-CoA → ADP + CoA + H+ | cytosol | 2.7.1.24 | WP_044393427.1 or WP_044394347.1 | -
O-succinylbenzoate-CoA synthase | 2-Succinyl-6-hydroxy-2,4-cyclohexadiene-1-carboxylate → H2O + O-Succinylbenzoate | cytosol | 4.2.1.113 | WP_044392102.1 | -
O-succinylbenzoate-CoA ligase | ATP + CoA + O-Succinylbenzoate → AMP + Diphosphate + O-Succinylbenzoyl-CoA | cytosol | 6.2.1.26 | WP_044395772.1 | -
Naphthoate synthase | O-Succinylbenzoyl-CoA → CoA + 1,4-Dihydroxy-2-naphthoate | cytosol | 4.1.3.36 | WP_044395770.1 | -
Iron-sulfur cluster damage (peroxide, spontaneous) | 2 [4Fe-4S] iron-sulfur cluster + 2 H+ + Hydrogen peroxide → 2 [3Fe-4S] damaged iron-sulfur cluster + 2 Fe3+ + 2 H2O | cytosol | - | none (spontaneous) | -
Iron-sulfur cluster repair | [3Fe-4S] damaged iron-sulfur cluster + Fe2+ → [4Fe-4S] iron-sulfur cluster | cytosol | - | - | -
Iron-sulfur cluster damage (nitrous oxide, spontaneous) | 2 [4Fe-4S] iron-sulfur cluster + 2 H+ + 2 Nitric oxide → 2 [3Fe-4S] damaged iron-sulfur cluster + 2 Fe3+ + H2O + Nitrous oxide | cytosol | - | none (spontaneous) | -
Hypothetical enyme | H2O + Pyridoxamine 5'-phosphate → Phosphate + Pyridoxamine | cytosol | 3.1.3.74 | WP_044391310.1 | -
Pyridoxamine kinase | ATP + Pyridoxamine → ADP + H+ + Pyridoxamine 5'-phosphate | cytosol | 2.7.1.35 | - | -
Pyridoxine 5-phosphate phosphatase | H2O + Pyridoxine 5'-phosphate → Phosphate + Pyridoxine | cytosol | 3.1.3.74 | WP_044391310.1 or WP_044391338.1 | -
Pyridoxine kinase | ATP + Pyridoxine → ADP + H+ + Pyridoxine 5'-phosphate | cytosol | 2.7.1.35 | - | -
Pyridoxal kinase | ATP + Pyridoxal → ADP + H+ + Pyridoxal 5'-phosphate | cytosol | 2.7.1.35 | - | -
Pyridoxal 5-phosphate phosphatase | H2O + Pyridoxal 5'-phosphate → Phosphate + Pyridoxal | cytosol | 3.1.3.74 | WP_044391310.1 or WP_044391338.1 or WP_044395546.1 | -

Genes: WP_044395546.1, WP_044392310.1, WP_044391973.1, WP_044394422.1, WP_044391971.1, WP_044391993.1, WP_044390669.1, WP_044392147.1, WP_044393575.1, WP_044396064.1, WP_044396120.1, WP_044392934.1, WP_044393677.1, WP_044393678.1, WP_044395509.1, WP_044393663.1, WP_084221878.1, WP_044391070.1, WP_044391738.1, WP_044395505.1, WP_044393828.1, WP_044395389.1, WP_044396059.1, WP_044393287.1, WP_044392985.1, WP_044393748.1, WP_044392405.1, WP_044395534.1, WP_044394901.1, WP_084221670.1, WP_044394152.1, WP_044395347.1, WP_044396427.1, WP_084221678.1, WP_044393427.1, WP_044394347.1, WP_044390874.1, WP_044392164.1, WP_044394844.1, WP_044394436.1, WP_044393750.1, WP_044396221.1, WP_044390369.1, WP_044392992.1, WP_044394068.1, WP_044393002.1, WP_044393165.1, WP_044393501.1, WP_044395284.1, WP_044396523.1, WP_044390880.1, WP_044392998.1, WP_044393662.1, WP_084221688.1, WP_044391310.1, WP_044395766.1, WP_044395270.1, WP_044395542.1, WP_052807081.1, WP_044392412.1, WP_044393163.1, WP_044393161.1, WP_044393680.1, WP_044396115.1, WP_044390752.1, WP_044393679.1, WP_044391449.1, WP_044396509.1, WP_044390207.1, WP_044393570.1, WP_044392068.1, WP_044392932.1, WP_044395770.1, WP_044396117.1, WP_044391338.1, WP_044391157.1, WP_044391965.1, WP_044392994.1, WP_044394303.1, WP_044392837.1, WP_044393185.1, WP_044394825.1, WP_044392931.1, WP_044396056.1, WP_044396062.1, WP_044395772.1, WP_044392102.1, WP_044390508.1, WP_044390881.1, WP_044392996.1, WP_044393187.1